Phenylalanine, tyrosine and tryptophan biosynthesis in Rickettsia honei RB
Subsystem of 1175313.3 (emmamglass/ProbioticsAndWomensHealth), a genome-scale metabolic model of Rickettsia honei RB. It holds 6 reactions and 4 genes.
The model file names no subsystems; reactions are grouped by the subsystem or pathway that their identifiers have in BiGG, VMH, KEGG or MetaCyc, so a group may be only a fragment of its pathway.
Gene identifiers with a prefix, such as mdv:C5Q96_00430, appear to be sequence matches in KEGG and can belong to other species.

- Pretyrosine + Oxaloacetate <-> L-Aspartate + Prephenate in the cytosol. L-arogenate:2-oxoglutarate aminotransferase (EC 2.6.1.57, 2.6.1.78), encoded by mdv:C5Q96_00430.
- H+ + Prephenate -> H2O + CO2 + Phenylpyruvate in the cytosol. Prephenate Dehydratase (EC 4.2.1.51, 4.2.1.91), encoded by abq:ABAZ39_06145.
- 1-(2-carboxyphenylamino)-1-deoxyribulose 5-phosphate + H+ -> Indoleglycerol phosphate + H2O + CO2 in the cytosol. 1-(2-Carboxyphenylamino)-1-deoxy-D-ribulose-5-phosphate (EC 4.1.1.48), encoded by dey:HYN24_12705.
- Chorismate + L-Glutamine -> Anthranilate + Pyruvate + L-Glutamate + H+ in the cytosol. ANS (EC 4.1.3.27), encoded by sen:SACE_5354.
- NH3 + Chorismate -> H2O + Pyruvate + H+ + Anthranilate in the cytosol. Chorismate Pyruvate-Lyase (Amino-Accepting; Anthranilate-Forming) (EC 4.1.3.27), encoded by sen:SACE_5354.
- H+ + Pretyrosine -> H2O + CO2 + L-Phenylalanine in the cytosol. L-Arogenate hydro-lyase (decarboxylating) (EC 4.2.1.51, 4.2.1.91), encoded by abq:ABAZ39_06145.